# Biosynthesis of various plant secondary metabolites - Acinetobacter corruptisaponis
KEGG pathway acot00999
Organism: Acinetobacter corruptisaponis (Prokaryotes > Bacteria > other Gammaproteobacteria > Acinetobacter)
Projected from a reference pathway through KEGG orthologs, so not all of it need apply to this organism.
Only part of this genome's gene assignments is listed here.
Class: Metabolism > Biosynthesis of other secondary metabolites

Reactions:
L-Methionine => S-Adenosyl-L-methionine. Orthophosphate + Diphosphate + S-Adenosyl-L-methionine <=> ATP + L-Methionine + H2O (R00177, EC 2.5.1.6). Catalysed by S-adenosylmethionine synthetase: metK (QLH32_02585).
3-Dehydroshikimate => 3,5-Dehydroshikimate. 3-Dehydroshikimate + NADP+ <=> 3,5-Dehydroshikimate + NADPH + H+ (R12885, EC 1.1.1.25). Catalysed by shikimate dehydrogenase: aroE (QLH32_12895).
